A KEGG organism pathway
Organism: Streptomyces nodosus (Prokaryotes > Bacteria > Actinomycetota > Streptomyces)
The steps and any description are KEGG's general ones. This genome's genes are matched to them by orthology.

## Reaction sequence 1
(1) L-Glutamate => L-Glutamyl-tRNA(Glu). tRNA(Glu) + L-Glutamate + ATP <=> L-Glutamyl-tRNA(Glu) + Diphosphate + AMP (R05578, EC 6.1.1.17). Catalysed by glutamyl-tRNA synthetase: CP978_23870.
(2) L-Glutamyl-tRNA(Glu) => (S)-4-Amino-5-oxopentanoate. L-Glutamyl-tRNA(Glu) + NADPH + H+ <=> (S)-4-Amino-5-oxopentanoate + tRNA(Glu) + NADP+ (R04109, EC 1.2.1.70). Catalysed by glutamyl-tRNA reductase: CP978_19265.
(3) (S)-4-Amino-5-oxopentanoate => 5-Aminolevulinate. 5-Aminolevulinate <=> (S)-4-Amino-5-oxopentanoate (R02272, EC 5.4.3.8). Catalysed by glutamate-1-semialdehyde 2,1-aminomutase: CP978_04110, hemL (CP978_19410).
(4) 5-Aminolevulinate => Porphobilinogen. 2 5-Aminolevulinate <=> Porphobilinogen + 2 H2O (R00036, EC 4.2.1.24). Catalysed by porphobilinogen synthase: hemB (CP978_19280).
(5) Porphobilinogen => Hydroxymethylbilane. 4 Porphobilinogen + H2O <=> Hydroxymethylbilane + 4 Ammonia (R00084, EC 2.5.1.61). Catalysed by hydroxymethylbilane synthase: CP978_19270, hemC (CP978_28540).
(6) Hydroxymethylbilane => Uroporphyrinogen III. Hydroxymethylbilane <=> Uroporphyrinogen III + H2O (R03165, EC 4.2.1.75). Catalysed by uroporphyrinogen III methyltransferase / synthase: CP978_19275.
(7) Uroporphyrinogen III => Coproporphyrinogen III. Uroporphyrinogen III <=> Coproporphyrinogen III + 4 CO2 (R03197, EC 4.1.1.37). Catalysed by uroporphyrinogen decarboxylase: hemE (CP978_26070).
(8) Coproporphyrinogen III => Protoporphyrinogen IX. Coproporphyrinogen III + 2 S-Adenosyl-L-methionine <=> Protoporphyrinogen IX + 2 CO2 + 2 L-Methionine + 2 5'-Deoxyadenosine (R06895, EC 1.3.98.3). Catalysed by oxygen-independent coproporphyrinogen III oxidase: CP978_28280.
(9) Protoporphyrinogen IX => Protoporphyrin. Protoporphyrinogen IX + 3 Oxygen <=> Protoporphyrin + 3 Hydrogen peroxide (R03222, EC 1.3.3.4). Catalysed by protoporphyrinogen/coproporphyrinogen III oxidase: hemG (CP978_26095).
(10) Protoporphyrin => Heme. Protoporphyrin + Fe2+ <=> Heme + 2 H+ (R00310, EC 4.98.1.1). Catalysed by protoporphyrin/coproporphyrin ferrochelatase: CP978_25300.

## Reaction sequence 2
(1) Cob(II)yrinate a,c diamide => Adenosyl cobyrinate a,c diamide. 2 ATP + 2 Cob(II)yrinate a,c diamide + [Reduced NADPH---hemoprotein reductase] <=> 2 Triphosphate + 2 Adenosyl cobyrinate a,c diamide + [Oxidized NADPH---hemoprotein reductase] (R12184, EC 2.5.1.17). Catalysed by cob(I)alamin adenosyltransferase: CP978_23130; cob(I)alamin adenosyltransferase: cobO (CP978_08845).
(2) Adenosyl cobyrinate a,c diamide => Adenosyl cobyrinate hexaamide. Adenosyl cobyrinate a,c diamide + 4 L-Glutamine + 4 ATP + 4 H2O <=> Adenosyl cobyrinate hexaamide + 4 L-Glutamate + 4 Orthophosphate + 4 ADP (R05225, EC 6.3.5.10). Catalysed by adenosylcobyric acid synthase: CP978_08830.
(3) Adenosyl cobyrinate hexaamide => Adenosyl cobinamide. ATP + Adenosyl cobyrinate hexaamide + (R)-1-Aminopropan-2-ol <=> ADP + Orthophosphate + Adenosyl cobinamide (R07302, EC 6.3.1.10). Catalysed by adenosylcobinamide-phosphate synthase: CP978_08825.
(4) Adenosyl cobinamide => Adenosyl cobinamide phosphate. Adenosyl cobinamide + ATP <=> Adenosyl cobinamide phosphate + ADP (R05221, EC 2.7.1.156). Catalysed by adenosylcobinamide kinase / adenosylcobinamide-phosphate guanylyltransferase: CP978_10475. Alternatively: Adenosyl cobinamide + GTP <=> Adenosyl cobinamide phosphate + GDP (R06558, EC 2.7.1.156). Catalysed by adenosylcobinamide kinase / adenosylcobinamide-phosphate guanylyltransferase: CP978_10475.
- Alternative to steps 3-4: Adenosyl cobyrinate hexaamide => Adenosyl cobinamide phosphate. Adenosyl cobyrinate hexaamide + D-1-Aminopropan-2-ol O-phosphate + ATP <=> Adenosyl cobinamide phosphate + ADP + Orthophosphate (R06529, EC 6.3.1.10). Catalysed by adenosylcobinamide-phosphate synthase: CP978_08825.
(5) Adenosyl cobinamide phosphate => Adenosine-GDP-cobinamide. Adenosyl cobinamide phosphate + GTP <=> Adenosine-GDP-cobinamide + Diphosphate (R05222, EC 2.7.7.62). Catalysed by adenosylcobinamide kinase / adenosylcobinamide-phosphate guanylyltransferase: CP978_10475.
(6) New starting compound: Dimethylbenzimidazole => N1-(5-Phospho-alpha-D-ribosyl)-5,6-dimethylbenzimidazole. Nicotinate D-ribonucleotide + Dimethylbenzimidazole <=> Nicotinate + N1-(5-Phospho-alpha-D-ribosyl)-5,6-dimethylbenzimidazole + H+ (R04148, EC 2.4.2.21). Catalysed by nicotinate-nucleotide--dimethylbenzimidazole phosphoribosyltransferase: cobT (CP978_07295), cobT (CP978_10485).
(7) N1-(5-Phospho-alpha-D-ribosyl)-5,6-dimethylbenzimidazole => alpha-Ribazole. N1-(5-Phospho-alpha-D-ribosyl)-5,6-dimethylbenzimidazole + H2O <=> alpha-Ribazole + Orthophosphate (R04594, EC 3.1.3.73). Catalysed by ribonuclease H / adenosylcobalamin/alpha-ribazole phosphatase: CP978_11035.
(8) Adenosine-GDP-cobinamide + alpha-Ribazole => Cobamide coenzyme. Cobamide coenzyme + GMP <=> Adenosine-GDP-cobinamide + alpha-Ribazole (R05223, EC 2.7.8.26). Catalysed by adenosylcobinamide-GDP ribazoletransferase: CP978_10500.

## Reaction sequence 3
(1) L-Glutamyl-tRNA(Glu) => (S)-4-Amino-5-oxopentanoate. Reaction R04109 (CP978_19265), as in step 2 of reaction sequence 1.
(2) (S)-4-Amino-5-oxopentanoate => 5-Aminolevulinate. Reaction R02272 (CP978_04110, hemL), as in step 3 of reaction sequence 1.
(3) 5-Aminolevulinate => Porphobilinogen. Reaction R00036 (hemB), as in step 4 of reaction sequence 1.
(4) Porphobilinogen => Hydroxymethylbilane. Reaction R00084 (CP978_19270, hemC), as in step 5 of reaction sequence 1.
(5) Hydroxymethylbilane => Uroporphyrinogen III. Reaction R03165 (CP978_19275), as in step 6 of reaction sequence 1.
(6) Uroporphyrinogen III => Coproporphyrinogen III. Reaction R03197 (hemE), as in step 7 of reaction sequence 1.
(7) Coproporphyrinogen III => Coproporphyrin III. Coproporphyrinogen III + 3 Oxygen <=> Coproporphyrin III + 3 Hydrogen peroxide (R04178, EC 1.3.3.15). Catalysed by protoporphyrinogen/coproporphyrinogen III oxidase: hemG.
(8) Coproporphyrin III => Fe-coproporphyrin III. Fe-coproporphyrin III + 2 H+ <=> Coproporphyrin III + Fe2+ (R11329, EC 4.99.1.9). Catalysed by protoporphyrin/coproporphyrin ferrochelatase: CP978_25300.
(9) Fe-coproporphyrin III => Heme. Fe-coproporphyrin III + 2 Hydrogen peroxide <=> Heme + 2 CO2 + 4 H2O (R11522, EC 1.3.98.5). Catalysed by hydrogen peroxide-dependent heme synthase: CP978_03140, CP978_26100.

## Reaction sequence 4
(1) L-Glutamyl-tRNA(Glu) => (S)-4-Amino-5-oxopentanoate. Reaction R04109 (CP978_19265), as in step 2 of reaction sequence 1.
(2) (S)-4-Amino-5-oxopentanoate => 5-Aminolevulinate. Reaction R02272 (CP978_04110, hemL), as in step 3 of reaction sequence 1.
(3) 5-Aminolevulinate => Porphobilinogen. Reaction R00036 (hemB), as in step 4 of reaction sequence 1.
(4) Porphobilinogen => Hydroxymethylbilane. Reaction R00084 (CP978_19270, hemC), as in step 5 of reaction sequence 1.
(5) Hydroxymethylbilane => Uroporphyrinogen III. Reaction R03165 (CP978_19275), as in step 6 of reaction sequence 1.
(6) Uroporphyrinogen III => Precorrin 2. 2 S-Adenosyl-L-methionine + Uroporphyrinogen III <=> 2 S-Adenosyl-L-homocysteine + Precorrin 2 (R03194, EC 2.1.1.107). Catalysed by uroporphyrin-III C-methyltransferase / precorrin-2 dehydrogenase / sirohydrochlorin ferrochelatase: cobA (CP978_07290); uroporphyrinogen III methyltransferase / synthase: CP978_19275.
(7) Precorrin 2 => Sirohydrochlorin. Precorrin 2 + NAD+ <=> Sirohydrochlorin + NADH + H+ (R03947, EC 1.3.1.76). Catalysed by uroporphyrin-III C-methyltransferase / precorrin-2 dehydrogenase / sirohydrochlorin ferrochelatase: cobA.
(8) Sirohydrochlorin => Siroheme. Siroheme + 2 H+ <=> Fe2+ + Sirohydrochlorin (R02864, EC 4.99.1.4). Catalysed by uroporphyrin-III C-methyltransferase / precorrin-2 dehydrogenase / sirohydrochlorin ferrochelatase: cobA.

## Reaction sequence 5 (genes listed for only part of it)
(1) Uroporphyrinogen III => Precorrin 2. Reaction R03194 (cobA, CP978_19275), as in step 6 of reaction sequence 4.
(2) Precorrin 2 => Sirohydrochlorin. Reaction R03947 (cobA), as in step 7 of reaction sequence 4.
(3) Sirohydrochlorin => Cobalt-sirohydrochlorin. Sirohydrochlorin + Cobalt ion <=> Cobalt-sirohydrochlorin + 2 H+ (R05807, EC 4.99.1.3). Catalysed by sirohydrochlorin cobaltochelatase: CP978_08885.
(4) Cobalt-sirohydrochlorin => Cobalt-factor III. Cobalt-sirohydrochlorin + S-Adenosyl-L-methionine <=> Cobalt-factor III + S-Adenosyl-L-homocysteine (R05808, EC 2.1.1.151). Catalysed by precorrin-2/cobalt-factor-2 C20-methyltransferase: cobI (CP978_08855).
(5) Cobalt-factor III => Cobalt-precorrin 4. S-Adenosyl-L-methionine + Cobalt-factor III + Reduced acceptor <=> S-Adenosyl-L-homocysteine + Cobalt-precorrin 4 + Acceptor (R11580, EC 2.1.1.272). Catalysed by cobalt-precorrin 5A hydrolase / cobalt-factor III methyltransferase / precorrin-3B C17-methyltransferase: cobJ (CP978_08875).
(6) Cobalt-precorrin 4 => Cobalt-precorrin 5A. Cobalt-precorrin 4 + S-Adenosyl-L-methionine <=> Cobalt-precorrin 5A + S-Adenosyl-L-homocysteine (R05810, EC 2.1.1.271). Catalysed by precorrin-4/cobalt-precorrin-4 C11-methyltransferase: cobM (CP978_08865).
(7) Cobalt-precorrin 5A => Cobalt-precorrin 5B. Cobalt-precorrin 5A + H2O <=> Cobalt-precorrin 5B + Acetaldehyde (R07772, EC 3.7.1.12). Catalysed by cobalt-precorrin 5A hydrolase / cobalt-factor III methyltransferase / precorrin-3B C17-methyltransferase: cobJ.
(8) Cobalt-precorrin 5B => Cobalt-precorrin 6. Reaction R07773. No gene is listed for this step.
(9) Cobalt-precorrin 6 => Cobalt-dihydro-precorrin 6. Cobalt-precorrin 6 + NADH + H+ <=> Cobalt-dihydro-precorrin 6 + NAD+ (R05812, EC 1.3.1.106). Catalysed by precorrin-6A/cobalt-precorrin-6A reductase: CP978_30185.
(10) Cobalt-dihydro-precorrin 6 => Cobalt-precorrin 7. Cobalt-dihydro-precorrin 6 + S-Adenosyl-L-methionine <=> Cobalt-precorrin 7 + S-Adenosyl-L-homocysteine + CO2 (R07774, EC 2.1.1.196). Catalysed by precorrin-6B C5,15-methyltransferase / cobalt-precorrin-6B C5,C15-methyltransferase: cbiE (CP978_07300), CP978_08870.
(11) Cobalt-precorrin 7 => Cobalt-precorrin 8. Cobalt-precorrin 7 + S-Adenosyl-L-methionine <=> Cobalt-precorrin 8 + S-Adenosyl-L-homocysteine (R07775, EC 2.1.1.289). Catalysed by precorrin-6B C5,15-methyltransferase / cobalt-precorrin-6B C5,C15-methyltransferase: cbiE, CP978_08870.
(12) Cobalt-precorrin 8 <=> Cobyrinate (R05814, EC 5.4.99.60). Catalysed by precorrin-8X/cobalt-precorrin-8 methylmutase: CP978_08880.
(13) Cobyrinate => Cob(II)yrinate a,c diamide. Cobyrinate + 2 L-Glutamine + 2 ATP + 2 H2O <=> Cob(II)yrinate a,c diamide + 2 L-Glutamate + 2 ADP + 2 Orthophosphate (R05815, EC 6.3.5.11). Catalysed by cobyrinic acid a,c-diamide synthase: CP978_08850.

## Reaction sequence 6 (genes listed for only part of it)
(1) Uroporphyrinogen III => Precorrin 2. Reaction R03194 (cobA, CP978_19275), as in step 6 of reaction sequence 4.
(2) Precorrin 2 => Precorrin 3A. S-Adenosyl-L-methionine + Precorrin 2 <=> S-Adenosyl-L-homocysteine + Precorrin 3A + H+ (R03948, EC 2.1.1.130). Catalysed by precorrin-2/cobalt-factor-2 C20-methyltransferase: cobI.
(3) Precorrin 3A => Precorrin 3B. Reaction R05217. No gene is listed for this step.
(4) Precorrin 3B => Precorrin 4. S-Adenosyl-L-methionine + Precorrin 3B <=> S-Adenosyl-L-homocysteine + Precorrin 4 (R05180, EC 2.1.1.131). Catalysed by cobalt-precorrin 5A hydrolase / cobalt-factor III methyltransferase / precorrin-3B C17-methyltransferase: cobJ.
(5) Precorrin 4 => Precorrin 5. S-Adenosyl-L-methionine + Precorrin 4 <=> S-Adenosyl-L-homocysteine + Precorrin 5 (R05181, EC 2.1.1.133). Catalysed by precorrin-4/cobalt-precorrin-4 C11-methyltransferase: cobM.
(6) Precorrin 5 => Precorrin 6X. Precorrin 6X + Acetate + S-Adenosyl-L-homocysteine <=> Precorrin 5 + S-Adenosyl-L-methionine + H2O (R05219, EC 2.1.1.152). Catalysed by precorrin-6A synthase: cobF (CP978_30190).
(7) Precorrin 6X => Precorrin 6Y. Precorrin 6Y + NADP+ <=> Precorrin 6X + NADPH + H+ (R05150, EC 1.3.1.54). Catalysed by precorrin-6A/cobalt-precorrin-6A reductase: CP978_30185.
(8) Precorrin 6Y => Precorrin 8X. 2 S-Adenosyl-L-methionine + Precorrin 6Y <=> 2 S-Adenosyl-L-homocysteine + Precorrin 8X + CO2 (R05149, EC 2.1.1.132). Catalysed by precorrin-6B C5,15-methyltransferase / cobalt-precorrin-6B C5,C15-methyltransferase: cbiE, CP978_08870.
(9) Precorrin 8X <=> Hydrogenobyrinate (R05177, EC 5.4.99.61). Catalysed by precorrin-8X/cobalt-precorrin-8 methylmutase: CP978_08880.
(10) Hydrogenobyrinate => Hydrogenobyrinate a,c diamide. Hydrogenobyrinate + 2 L-Glutamine + 2 ATP + 2 H2O <=> Hydrogenobyrinate a,c diamide + 2 Orthophosphate + 2 L-Glutamate + 2 ADP (R05224, EC 6.3.5.9). Catalysed by cobyrinic acid a,c-diamide synthase: CP978_08850.
(11) Hydrogenobyrinate a,c diamide => Cob(II)yrinate a,c diamide. Hydrogenobyrinate a,c diamide + Cobalt ion + ATP + H2O <=> Cob(II)yrinate a,c diamide + Orthophosphate + ADP + H+ (R05227, EC 6.6.1.2). Catalysed by cobaltochelatase CobN: cobN (CP978_08835).

## Further reactions
- Fe-coproporphyrin III => Heme. Fe-coproporphyrin III + 2 S-Adenosyl-L-methionine <=> Heme + 2 CO2 + 2 5'-Deoxyadenosine + 2 L-Methionine (R12002, EC 1.3.98.6). Catalysed by AdoMet-dependent heme synthase: CP978_33895.
- Cob(I)yrinate a,c diamide => Adenosyl cobyrinate a,c diamide. Cob(I)yrinate a,c diamide + ATP <=> Adenosyl cobyrinate a,c diamide + Triphosphate (R05220, EC 2.5.1.17). Catalysed by cob(I)alamin adenosyltransferase: CP978_23130; cob(I)alamin adenosyltransferase: cobO.
- Uroporphyrinogen I => Coproporphyrinogen I. Uroporphyrinogen I <=> Coproporphyrinogen I + 4 CO2 (R04972, EC 4.1.1.37). Catalysed by uroporphyrinogen decarboxylase: hemE.
- Protoporphyrin => Magnesium protoporphyrin. ATP + Protoporphyrin + Magnesium cation + H2O <=> ADP + Orthophosphate + Magnesium protoporphyrin + 2 H+ (R03877, EC 6.6.1.1). Catalysed by magnesium chelatase subunit D: CP978_08840.
- Fe2+ => Fe3+. Oxygen + 4 Fe2+ + 4 H+ <=> 4 Fe3+ + 2 H2O (R00078, EC 1.16.3.1). Catalysed by bacterioferritin: bfr (CP978_10210).
- Heme => Heme O. Heme + H2O + trans,trans-Farnesyl diphosphate <=> Heme O + Diphosphate (R07411, EC 2.5.1.141). Catalysed by heme o synthase: CP978_09320.
- Heme O => Heme A. Heme O + H2O + 2 Acceptor <=> Heme A + 2 Reduced acceptor (R07412, EC 1.17.99.9). Catalysed by heme a synthase: CP978_09305.
- Heme => Biliverdin + Fe2+. Heme + 6 Reduced ferredoxin + 3 Oxygen + 6 H+ <=> Biliverdin + Fe2+ + CO + 6 Oxidized ferredoxin + 3 H2O (R11579, EC 1.14.15.20). Catalysed by heme oxygenase (biliverdin-producing, ferredoxin): CP978_32830.
- Cob(I)alamin => Cobamide coenzyme. ATP + Cob(I)alamin <=> Triphosphate + Cobamide coenzyme (R01492, EC 2.5.1.17). Catalysed by cob(I)alamin adenosyltransferase: CP978_23130; cob(I)alamin adenosyltransferase: cobO.
- Cobinamide => Adenosyl cobinamide. ATP + Cobinamide <=> Triphosphate + Adenosyl cobinamide (R07268, EC 2.5.1.17). Catalysed by cob(I)alamin adenosyltransferase: CP978_23130; cob(I)alamin adenosyltransferase: cobO.

## Compounds on the reference map, across all species
L-Glutamate; Heme; Glycine; L-Threonine; Cobamide coenzyme; 5-Aminolevulinate; Bilirubin; Biliverdin; Cytochrome c; Cob(II)alamin; Siroheme; Cob(I)alamin; Porphobilinogen; Aquacob(III)alamin; Hydroxymethylbilane; Uroporphyrinogen III; Protoporphyrinogen IX; Hemoglobin; Chlorophyllide; Protoporphyrin; Precorrin 2; Uroporphyrin III; 4,5-Dioxopentanoate; Cyanocobalamin; Protochlorophyllide; L-Glutamyl-tRNA(Glu); Transferrin[Fe(II)]2; Dimethylbenzimidazole; Transferrin[Fe(III)]2; (R)-1-Aminopropan-2-ol; Coproporphyrinogen III; Aminoimidazole ribotide; Magnesium protoporphyrin; (S)-4-Amino-5-oxopentanoate; D-1-Aminopropan-2-ol O-phosphate; Magnesium protoporphyrin monomethyl ester; N1-(5-Phospho-alpha-D-ribosyl)-5,6-dimethylbenzimidazole; Chlorophyll a; Chlorophyll b; Uroporphyrinogen I; Uroporphyrin I; Coproporphyrinogen I; Coproporphyrin I; Coproporphyrin III; Precorrin 3A; Cobyrinate; Cobinamide; alpha-Ribazole; Coenzyme F430; Sirohydrochlorin; Apoferritin; Apotransferrin; Oxyhemoglobin; Myoglobin; Cytochrome a; Catalase; Peroxidase; (3Z)-Phycocyanobilin; Bilirubin beta-diglucuronide; L-Urobilinogen; I-Urobilinogen; D-Urobilinogen; L-Urobilin; Urobilin; D-Urobilin; Pheophytin a; Bacteriopheophytin; (3Z)-Phycoerythrobilin; (3Z)-Phytochromobilin; Precorrin 6Y; Precorrin 6X; Hydrogenobyrinate; Precorrin 3B; Precorrin 4; Precorrin 8X; Precorrin 5; Hydrogenobyrinate a,c diamide; Cob(II)yrinate a,c diamide; Cob(I)yrinate a,c diamide; Adenosyl cobyrinate a,c diamide; Adenosyl cobyrinate hexaamide; Adenosyl cobinamide; Adenosyl cobinamide phosphate; Adenosine-GDP-cobinamide; Bacteriochlorophyll a; Bacteriochlorophyll b; Cobalt-sirohydrochlorin; Cobalt-precorrin 4; Cobalt-precorrin 6; Cobalt-dihydro-precorrin 6; Cobalt-precorrin 8; 15,16-Dihydrobiliverdin; 13(1)-Hydroxy-magnesium-protoporphyrin IX 13-monomethyl ester; 13(1)-Oxo-magnesium-protoporphyrin IX 13-monomethyl ester; Divinylprotochlorophyllide; Divinyl chlorophyllide a; Divinylchlorophyll a; Zn-Bacteriochlorophyll a; L-Threonine O-3-phosphate; Fe2+; Fe3+; Heme A; Heme O; Cobalt-precorrin 5A; Cobalt-precorrin 5B; Cobalt-precorrin 7; 7(1)-Hydroxychlorophyllide a; Chlorophyllide b; Cobalt-factor III; Pheophorbide a; Red chlorophyll catabolite; Pyropheophorbide a; Primary fluorescent chlorophyll catabolite; 7(1)-Hydroxychlorophyll a; 3-Vinylbacteriochlorophyllide a; 3-Hydroxyethylbacteriochlorophyllide a; 3-Hydroxyethylchlorophyllide a; Bacteriochlorophyllide a; Bacteriochlorophyllide b; 8-Ethyl-12-methyl-3-vinylbacteriochlorophyllide d; Bacteriochlorophyllide d; Bacteriochlorophyllide c; Bacteriochlorophyll d; Bacteriochlorophyll c; Ferritin; 5-Oxo-delta-bilirubin; Geranylgeranyl bacteriochlorophyllide a; Fe-coproporphyrin III; 8,12-Diethyl-3-vinylbacteriochlorophyllide d; 12-Ethyl-8-propyl-3-vinylbacteriochlorophyllide d; 12-Ethyl-8-isobutyl-3-vinylbacteriochlorophyllide d; 8-Ethyl-12-methylbacteriochlorophyllide d; 8,12-Diethylbacteriochlorophyllide d; 12-Ethyl-8-propylbacteriochlorophyllide d; 12-Ethyl-8-isobutylbacteriochlorophyllide d; Geranylgeranyl bacteriochlorophyllide b; Nickel-sirohydrochlorin; Nickel-sirohydrochlorin a,c-diamide; 15,17(3)-Seco-F430-17(3)-acid; Bacteriochlorophyllide e; Biliverdin-IX-delta; Biliverdin-IX-beta; 5-Hydroxybenzimidazole; 12,18-Didecarboxysiroheme; Dihydro-heme d1; Heme d1; 5-Methoxybenzimidazole; 5-Methoxy-6-methylbenzimidazole

This pathway is Porphyrin metabolism - Streptomyces nodosus.
KEGG pathway snq00860
Class: Metabolism > Metabolism of cofactors and vitamins

Porphyrins are a group of chemical compounds with the backbone ring structure consisting of four linked pyrrole units. Metal complexes of porphyrins, as well as those of corrinoids with the one-carbon shorter ring structure, play important biological roles. They include iron-containing heme, magnesium-containing chlorophyll, nickel-containing coenzyme F430 and cobalt-containing cobamide (such as vitamin B12 coenzyme) as shown in this map.

## Modules complete in this genome
- Heme biosynthesis, plants and bacteria, glutamate => heme (M00121)
- Cobalamin biosynthesis, cobyrinate a,c-diamide => cobalamin (M00122)
- Siroheme biosynthesis, glutamyl-tRNA => siroheme (M00846)
- Heme biosynthesis, bacteria, glutamyl-tRNA => coproporphyrin III => heme (M00926)

## Related pathways
- Purine metabolism; Alanine, aspartate and glutamate metabolism; Glycine, serine and threonine metabolism; Riboflavin metabolism
